Reactions with no subsystem in Dictyoglomus thermophilum H 6 12 H 6 12 ATCC 35947
Subsystem of EMBL GEMs Dictyoglomus thermophilum H 6 12 H 6 12 ATCC 35947, a genome-scale metabolic model of Dictyoglomus thermophilum H 6 12 H 6 12 ATCC 35947. It holds 13 reactions and 14 genes.

reaction | equation | compartment | EC | gene rule | PMID
Cysteine transaminase irreversible | L-Glutamate + Mercaptopyruvate -> 2-Oxoglutarate + L-Cysteine | cytosol | 2.6.1.3 | - | -
SCYSSL | 2 Reduced glutathione + S-Sulfo-L-cysteine <-> L-Cysteine + Oxidized glutathione + H+ + Sulfite | cytosol | - | - | -
Biomass reaction | 0.000215957 10-Formyltetrahydrofolate + 0.497466 L-Alanine + 0.000215957 S-Adenosyl-L-methionine + 0.286451 L-Arginine + 0.233442 L-Asparagine + 0.233442 L-Aspartate + 52.4155 ATP + 0.00504062 Calcium + 0.00504062 Chloride + 0.000557809 Coenzyme A + 9.68419e-05 Co2+ + 0.129292 CTP + 0.000686609 Cu2+ + 0.0886878 L-Cysteine + 0.0253397 DATP + 0.0261638 DCTP + 0.0261638 DGTP + 0.0253397 DTTP + 0.000215957 Flavin adenine dinucleotide oxidized + 0.00650293 Fe2+ + 0.00756142 Fe3+ + 0.254849 L-Glutamine + 0.254849 L-Glutamate + 0.59329 Glycine + 0.208303 GTP + 47.0666 H2O + 0.0917461 L-Histidine + 0.281354 L-Isoleucine + 0.189029 Potassium + 0.436303 L-Leucine + 0.332324 L-Lysine + 0.148832 L-Methionine + 0.00840103 Magnesium + 0.000215957 5,10-Methylenetetrahydrofolate + 0.000669178 Mn2+ + 9.68419e-05 Menaquinol 8 + 0.00177318 Nicotinamide adenine dinucleotide + 0.000432883 Nicotinamide adenine dinucleotide phosphate + 0.179414 L-Phenylalanine + 0.214074 L-Proline + 0.000215957 Pyridoxal 5'-phosphate + 0.000215957 Riboflavin + 0.208977 L-Serine + 0.004201 Sulfate + 0.000215957 5,6,7,8-Tetrahydrofolate + 0.000215957 Thiamine diphosphate + 0.245675 L-Threonine + 0.0550478 L-Tryptophan + 0.133541 L-Tyrosine + 0.0968419 Undecaprenyl-diphospho-N-acetylmuramoyl-(N-acetylglucosamine)-L-ala-D-glu-meso-2,6-diaminopimeloyl-D-ala-D-ala + 0.139553 UTP + 0.409798 L-Valine + 0.000330231 Zinc -> 52.2462 ADP + 52.2462 H+ + 52.242 Phosphate + 0.749462 Diphosphate | cytosol | - | - | -
Glutaredoxin reductase | Glutaredoxin (oxidized) + 2 Reduced glutathione -> Glutaredoxin (reduced) + Oxidized glutathione | cytosol | 1.8.4.2 | WP_012548547.1 | -
IMP cyclohydrolase | 5-Formamido-1-(5-phospho-D-ribosyl)imidazole-4-carboxamide -> H2O + IMP | cytosol | 3.5.4.10 | WP_012547078.1 | -
Acetohydroxy acid isomeroreductase | (S)-2-Acetolactate + H+ + Nicotinamide adenine dinucleotide phosphate - reduced -> (R)-2,3-Dihydroxy-3-methylbutanoate + Nicotinamide adenine dinucleotide phosphate | cytosol | 1.1.1.86 | WP_012548681.1 | -
Nicotinate phosphoribosyltransferase | Nicotinate D-ribonucleotide + Diphosphate <-> H+ + Nicotinate + 5-Phospho-alpha-D-ribose 1-diphosphate | cytosol | - | WP_012547908.1 | -
NADH oxidase | H+ + Nicotinamide adenine dinucleotide - reduced + O2 -> Hydrogen peroxide + Nicotinamide adenine dinucleotide | cytosol | 1.6.3.3 | WP_012546916.1 and WP_012548211.1 | -
Phosphoglucosamine mutase | D-Glucosamine 6-phosphate -> D-Glucosamine 1-phosphate | cytosol | 5.4.2.10 | WP_012547490.1 | -
Phosphoglycerate kinase | 3-Phospho-D-glyceroyl phosphate + ADP <-> 3-Phospho-D-glycerate + ATP | cytosol | - | WP_012546923.1 | -
Phosphoglycerate mutase | 3-Phospho-D-glycerate <-> D-Glycerate 2-phosphate | cytosol | 5.4.2.12 | WP_012547655.1 | -
Ferredoxin : nadp reductase | H+ + Nicotinamide adenine dinucleotide - reduced + 2 Nicotinamide adenine dinucleotide phosphate + Ferredoxin (reduced form 4:2) -> Nicotinamide adenine dinucleotide + 2 Nicotinamide adenine dinucleotide phosphate - reduced + Ferredoxin (oxidized form 4:2) | cytosol | - | WP_012548721.1 | -
Pyruvate synthase | Coenzyme A + Pyruvate + Ferredoxin (oxidized form 4:2) <-> Acetyl-CoA + CO2 + H+ + Ferredoxin (reduced form 4:2) | cytosol | - | WP_012547593.1 and WP_012547817.1 and WP_012548639.1 and WP_012548703.1 | -

Genes: WP_012548721.1, WP_012548547.1, WP_012547078.1, WP_012548681.1, WP_012547908.1, WP_012546916.1, WP_012548211.1, WP_012547490.1, WP_012546923.1, WP_012547655.1, WP_012547593.1, WP_012547817.1, WP_012548639.1, WP_012548703.1